L-valine degradation in Lichenibacterium minor

Class: Amino-acid degradation. Proteins placed by automatic annotation (unreviewed entries).

Member: 3-hydroxyisobutyrate dehydrogenase (EC 1.1.1.31). Genes: mmsB (D3273_10745, A0A4V1RUP8)
  3-hydroxy-2-methylpropanoate + NAD(+) = 2-methyl-3-oxopropanoate + NADH + H(+) [RHEA:17681]
